Phenylalanine, tyrosine and tryptophan biosynthesis - Thunnus thynnus (Atlantic bluefin tuna)
KEGG pathway tty00400
Organism: Thunnus thynnus (Atlantic bluefin tuna) (Eukaryotes > Animals > Fishes > other Teleostei)
Genes are placed on KEGG's reference pathway by orthology. The organism may not use every step.
Class: Metabolism > Amino acid metabolism

## Reactions
- Phenylpyruvate <=> L-Phenylalanine. L-Phenylalanine + 2-Oxoglutarate <=> Phenylpyruvate + L-Glutamate (R00694, EC 2.6.1.1, 2.6.1.5). Catalysed by tyrosine aminotransferase: tat (137182655); aspartate aminotransferase, cytoplasmic: 137180180, got1l1 (137194531), got1 (137197025); aspartate aminotransferase, mitochondrial: 137183451.
- 3-(4-Hydroxyphenyl)pyruvate <=> L-Tyrosine. L-Tyrosine + 2-Oxoglutarate <=> 3-(4-Hydroxyphenyl)pyruvate + L-Glutamate (R00734, EC 2.6.1.1, 2.6.1.5). Catalysed by tyrosine aminotransferase: tat; aspartate aminotransferase, cytoplasmic: 137180180, got1l1, got1; aspartate aminotransferase, mitochondrial: 137183451.
- L-Phenylalanine => Phenylpyruvate. L-Phenylalanine + H2O + Oxygen <=> Phenylpyruvate + Ammonia + Hydrogen peroxide (R00689, EC 1.4.3.2). Catalysed by L-amino-acid oxidase: 137175200.
- L-Phenylalanine => L-Tyrosine. Tetrahydrobiopterin + L-Phenylalanine + Oxygen <=> Dihydrobiopterin + L-Tyrosine + H2O (R01795, EC 1.14.16.1). Catalysed by phenylalanine-4-hydroxylase: pah (137175924).
- L-Tyrosine => 3-(4-Hydroxyphenyl)pyruvate. L-Tyrosine + H2O + Oxygen <=> 3-(4-Hydroxyphenyl)pyruvate + Ammonia + Hydrogen peroxide (R00729, EC 1.4.3.2). Catalysed by L-amino-acid oxidase: 137175200.
